L-methionine biosynthesis via de novo pathway in Rhodococcus xishaensis

Class: Amino-acid biosynthesis. Proteins placed by automatic annotation (unreviewed entries).

Sub-pathway: L-homocysteine from O-succinyl-L-homoserine
Step 1 of 1. Genes: metZ (EGT50_13635, A0A3S3AII1)
  O-succinyl-L-homoserine + hydrogen sulfide = L-homocysteine + succinate [RHEA:27826]

Sub-pathway: L-homoserine from L-aspartate
Step 1 of 3: aspartate kinase (EC 2.7.2.4). Genes: EGT50_16590 (A0A438ANU3)
  L-aspartate + ATP = 4-phospho-L-aspartate + ADP [RHEA:23776]
Step 2 of 3: aspartate-semialdehyde dehydrogenase (EC 1.2.1.11). Genes: asd (EGT50_16595, A0A438AP98)
  L-aspartate 4-semialdehyde + phosphate + NADP(+) = 4-phospho-L-aspartate + NADPH + H(+) [RHEA:24284]
Step 3 of 3: homoserine dehydrogenase (EC 1.1.1.3). Genes: EGT50_07630 (A0A438AV88)
  L-homoserine + NAD(+) = L-aspartate 4-semialdehyde + NADH + H(+) [RHEA:15757]
  L-homoserine + NADP(+) = L-aspartate 4-semialdehyde + NADPH + H(+) [RHEA:15761]

Sub-pathway: L-methionine from L-homocysteine (MetE route)
Step 1 of 1: 5-methyltetrahydropteroyltriglutamate--homocysteine S-methyltransferase (EC 2.1.1.14). Genes: metE (EGT50_15615, A0A3S3DWM6)
  5-methyltetrahydropteroyltri-L-glutamate + L-homocysteine = tetrahydropteroyltri-L-glutamate + L-methionine [RHEA:21196]

Sub-pathway: L-methionine from L-homocysteine (MetH route)
Step 1 of 1: methionine synthase (EC 2.1.1.13). Genes: metH (EGT50_06775, A0A3S3BLI2)
  (6S)-5-methyl-5,6,7,8-tetrahydrofolate + L-homocysteine = (6S)-5,6,7,8-tetrahydrofolate + L-methionine [RHEA:11172]

Sub-pathway: O-acetyl-L-homoserine from L-homoserine
Step 1 of 1: homoserine O-acetyltransferase (EC 2.3.1.31). Genes: metXA (EGT50_00600, A0A3S3AAN9)
  L-homoserine + acetyl-CoA = O-acetyl-L-homoserine + CoA [RHEA:13701]

Not placed at a step:
Other members. Genes: EGT50_13280 (A0A438AQU1)
